# Protein homeostasis > ubiquitin-proteasome system > ubiquitin-fold protein conjugation > URM conjugation > ubiquitin-fold protein (URM1)

Organism: Physcomitrium patens
Source: MapMan bin assignment (PLAZA 5.0)

Genes assigned to this bin (1):
- Pp3c15_11080

Identifier: 19.2.2.7.1
Parent bin: Protein homeostasis > ubiquitin-proteasome system > ubiquitin-fold protein conjugation > URM conjugation
